Gluconeogenesis in Billgrantia montanilacus

Class: Carbohydrate biosynthesis. Proteins placed by automatic annotation (unreviewed entries).

Member: pyruvate, water dikinase (EC 2.7.9.2). Genes: DU505_10280 (A0A368U2T9)
  pyruvate + ATP + H2O = phosphoenolpyruvate + AMP + phosphate + 2 H(+) [RHEA:11364]
Member: glucose-6-phosphate isomerase (EC 5.3.1.9). Genes: pgi (DU505_05730, A0A368U1T3), pgi (DU505_02030, A0A368U5Y6)
  alpha-D-glucose 6-phosphate = beta-D-fructose 6-phosphate [RHEA:11816]
Member: triose-phosphate isomerase (EC 5.3.1.1). Genes: tpiA (DU505_05525, A0A368U066)
  D-glyceraldehyde 3-phosphate = dihydroxyacetone phosphate [RHEA:18585]
Member: phosphoenolpyruvate carboxykinase (ATP) (EC 4.1.1.49). Genes: pckA (DU505_01675, A0A368U6R6)
  oxaloacetate + ATP = phosphoenolpyruvate + ADP + CO2 [RHEA:18617]
